L-tryptophan biosynthesis in Sulfuricella denitrificans skB26

Class: Amino-acid biosynthesis. Proteins placed by automatic annotation (unreviewed entries).

Sub-pathway: L-tryptophan from chorismate
Step 1 of 5: anthranilate synthase (EC 4.1.3.27). Genes: trpE (SCD_n02533, S6AAX4)
  chorismate + L-glutamine = anthranilate + pyruvate + L-glutamate + H(+) [RHEA:21732]
Step 2 of 5: anthranilate phosphoribosyltransferase (EC 2.4.2.18). Genes: trpD (SCD_n02530, S6B7B3)
  N-(5-phospho-beta-D-ribosyl)anthranilate + diphosphate = 5-phospho-alpha-D-ribose 1-diphosphate + anthranilate [RHEA:11768]
Step 3 of 5: phosphoribosylanthranilate isomerase (EC 5.3.1.24). Genes: trpF (SCD_n00880, S6AFQ6)
  N-(5-phospho-beta-D-ribosyl)anthranilate = 1-(2-carboxyphenylamino)-1-deoxy-D-ribulose 5-phosphate [RHEA:21540]
Step 4 of 5: indole-3-glycerol-phosphate synthase (EC 4.1.1.48). Genes: trpC (SCD_n02529, S6AJ67)
  1-(2-carboxyphenylamino)-1-deoxy-D-ribulose 5-phosphate + H(+) = (1S,2R)-1-C-(indol-3-yl)glycerol 3-phosphate + CO2 + H2O [RHEA:23476]
Step 5 of 5: tryptophan synthase (EC 4.2.1.20). Genes: trpA (SCD_n00884, S6A9U6), trpB (SCD_n00399, S6AB28), trpB (SCD_n00881, S6B252)
  (1S,2R)-1-C-(indol-3-yl)glycerol 3-phosphate + L-serine = D-glyceraldehyde 3-phosphate + L-tryptophan + H2O [RHEA:10532]
